L-valine degradation in Tursiops truncatus

Class: Amino-acid degradation. Proteins placed by automatic annotation (unreviewed entries).

Member: 3-hydroxyisobutyrate dehydrogenase (EC 1.1.1.31). Genes: HIBADH (A0A2U4ALV6)
  3-hydroxy-2-methylpropanoate + NAD(+) = 2-methyl-3-oxopropanoate + NADH + H(+) [RHEA:17681]
Member: 3-hydroxyisobutyryl-CoA hydrolase (EC 3.1.2.4). Genes: HIBCH (A0A2U4B1I1)
  3-hydroxy-2-methylpropanoyl-CoA + H2O = 3-hydroxy-2-methylpropanoate + CoA + H(+) [RHEA:20888]
